Organism: Pachysolen tannophilus NRRL Y-2460. Proteins placed by automatic annotation (unreviewed entries).

Member. Genes: PACTADRAFT_40584 (A0A1E4TX59)
  ATP + H2O = ADP + phosphate + H(+) [RHEA:13065]
Other members. Genes: MEF1 (PACTADRAFT_49950, A0A1E4TTZ1)

Pathway: polypeptide chain elongation (protein biosynthesis) in Pachysolen tannophilus NRRL Y-2460.
